Pathway: Oxytocin signaling pathway - Ochotona princeps (American pika)
KEGG pathway opi04921
Organism: Ochotona princeps (American pika) (Eukaryotes > Animals > Mammals > Lagomorpha)
Projected from a reference pathway through KEGG orthologs, so not all of it need apply to this organism.
Class: Organismal Systems > Endocrine system

## Interactions and regulation (reference wiring, genes placed by orthology)
* MAP2K5 activates MAPK7 by phosphorylation.
* MAPK7 induces expression of PTGS2, MEF2C, JUN, CCND1, FOS and ELK1.
* OXT activates OXTR.
* OXTR activates 101517012 [GNAQ], 101526074 [GNAS], GNAI1 group (GNAI1, GNAI3, GNAI2, GNAO1) and CACNA1C group (CACNA1C, CACNA1D, CACNA1F, CACNA1S, CACNB1, CACNB2, CACNB3, CACNB4, CACNA2D1, CACNA2D2, CACNA2D3, CACNA2D4, CACNG1, CACNG2, CACNG3, CACNG4, CACNG5, CACNG6, CACNG7).
* OXTR indirectly activates RHOA/101535305 [RHOA].
* 101517012 [GNAQ] activates HRAS/KRAS/NRAS and PLCB3 group (PLCB3, PLCB1, PLCB4, PLCB2).
* 101517012 [GNAQ] inhibits KCNJ2 group (KCNJ2, KCNJ12, KCNJ4, KCNJ14).
* HRAS/KRAS/NRAS activates RAF1.
* RAF1 activates MAP2K1/MAP2K2/105942099 [MAP2K2] by phosphorylation.
* MAP2K1/MAP2K2/105942099 [MAP2K2] activates MAPK3/101525427 [ERK] by phosphorylation.
* MAPK3/101525427 [ERK] activates PLA2G4C group (PLA2G4C, PLA2G4A, PLA2G4F, PLA2G4D, PLA2G4E, PLA2G4B) by phosphorylation.
* MAPK3/101525427 [ERK] induces expression of PTGS2, MEF2C, JUN, CCND1, FOS and ELK1.
* PLA2G4C group activates Arachidonate.
* PLCB3 group activates Diacylglycerol and D-myo-Inositol 1,4,5-trisphosphate.
* D-myo-Inositol 1,4,5-trisphosphate activates ITPR1/ITPR2/ITPR3.
* Diacylglycerol activates PRKCA/PRKCB/PRKCG.
* PRKCA/PRKCB/PRKCG activates CD38 and EEF2K.
* PRKCA/PRKCB/PRKCG activates RAF1 by phosphorylation.
* CD38 activates Cyclic ADP-ribose.
* Cyclic ADP-ribose activates TRPM2 and RYR1/RYR2/RYR3.
* EEF2K inhibits EEF2 by phosphorylation.
* RHOA/101535305 [RHOA] activates ROCK1/ROCK2.
* ROCK1/ROCK2 inhibits PPP1CB group (PPP1CB, PPP1CA, PPP1CC, PPP1R12A, PPP1R12B, PPP1R12C) by phosphorylation.
* PPP1CB group activates MYL6B/MYL6/MYL9 by dephosphorylation.
* GNAI1 group activates KCNJ3 group (KCNJ3, KCNJ6, KCNJ9, KCNJ5).
* GNAI1 group inhibits ADCY1 group (ADCY1, ADCY2, ADCY3, ADCY4, ADCY5, ADCY6, ADCY7, ADCY8, ADCY9).
* GNAI1 group indirectly activates PLCB3 group, PIK3CG/PIK3R5/PIK3R6 and SRC.
* ADCY1 group activates 3',5'-Cyclic AMP.
* 3',5'-Cyclic AMP activates PRKACA/PRKACB/101525119 [PKA].
* 101526074 [GNAS] activates ADCY1 group.
* Calcium cation activates PRKCA/PRKCB/PRKCG and CALM1 group (CALM1, CALM3, CALML4, CALM2, CALML5, CALML3).
* CALM1 group activates PPP3CC group (PPP3CC, PPP3CB, PPP3CA, PPP3R1, PPP3R2), CAMKK2, CAMK1D group (CAMK1D, CAMK1G, CAMK1, CAMK2B, CAMK2D, CAMK2G, CAMK2A, CAMK4) and MYLK3 group (MYLK3, MYLK, MYLK2, MYLK4).
* PPP3CC group activates NFATC1 group (NFATC1, NFATC2, NFATC3, NFATC4) by dephosphorylation.
* NFATC1 group induces expression of PTGS2, RGS2 and RCAN1.
* CAMK1D group activates NOS3.
* NOS3 activates Nitric oxide.
* Nitric oxide activates GUCY1A1 group (GUCY1A1, GUCY1A2, GUCY1B1, 101526285 [GUCY1B]).
* GUCY1A1 group activates 3',5'-Cyclic GMP.
* CAMKK2 activates PRKAA2 group (PRKAA2, PRKAA1, PRKAB2, PRKAB1, PRKAG1, PRKAG3, PRKAG2, 101525509 [PRKAA]).
* MYLK3 group activates MYL6B/MYL6/MYL9 by phosphorylation.
* NPPA activates NPR1/NPR2.
* NPR1/NPR2 activates 3',5'-Cyclic GMP.
* ACTG1/ACTB binds MYL6B/MYL6/MYL9.
* MAPK3/101525427 [ERK] induces expression of CDKN1A.

## Genes
* MYLK3 (101517477): myosin light chain kinase 3 [K00907; EC 2.7.11.18]
* MYLK (101526040): myosin light chain kinase, smooth muscle isoform X1 [K00907; EC 2.7.11.18]
* MYLK2 (101526659): myosin light chain kinase 2, skeletal/cardiac muscle [K00907; EC 2.7.11.18]
* MYLK4 (101526925): myosin light chain kinase family member 4 [K00907; EC 2.7.11.18]
* CD38 (101533232): ADP-ribosyl cyclase/cyclic ADP-ribose hydrolase 1 [K01242; EC 3.2.2.6, 2.4.99.20]
* CALM1 (101516106): calmodulin-1 isoform X1 [K02183]
* CALM3 (101516467): calmodulin-3 [K02183]
* CALML4 (101519171): calmodulin-like protein 4 [K02183]
* CALM2 (101522293): calmodulin-2 isoform X1 [K02183]
* CALML5 (101529054): calmodulin-like protein 5 [K02183]
* CALML3 (101529298): calmodulin-like protein 3 [K02183]
* PRKCA (101523549): protein kinase C alpha type [K02677; EC 2.7.11.13]
* HRAS (101531636): GTPase HRas [K02833]
* EEF2 (101533850): elongation factor 2 [K03234]
* OXTR (101526303): oxytocin receptor [K04229]
* PRKACA (101516221): cAMP-dependent protein kinase catalytic subunit alpha [K04345; EC 2.7.11.11]
* 101525119: cAMP-dependent protein kinase catalytic subunit alpha-like [K04345; EC 2.7.11.11]
* PRKACB (101534210): cAMP-dependent protein kinase catalytic subunit beta isoform X1 [K04345; EC 2.7.11.11]
* PPP3CC (101520360): serine/threonine-protein phosphatase 2B catalytic subunit gamma isoform [K04348; EC 3.1.3.16]
* PPP3CB (101525028): serine/threonine-protein phosphatase 2B catalytic subunit beta isoform isoform X2 [K04348; EC 3.1.3.16]
* PPP3CA (101532074): serine/threonine-protein phosphatase 2B catalytic subunit alpha isoform isoform X1 [K04348; EC 3.1.3.16]
* RAF1 (101534290): RAF proto-oncogene serine/threonine-protein kinase isoform X2 [K04366; EC 2.7.11.1]
* MAP2K1 (101533612): dual specificity mitogen-activated protein kinase kinase 1 [K04368; EC 2.7.12.2]
* MAP2K2 (101529486): dual specificity mitogen-activated protein kinase kinase 2 [K04369; EC 2.7.12.2]
* 105942099: LOW QUALITY PROTEIN: dual specificity mitogen-activated protein kinase kinase 2-like [K04369; EC 2.7.12.2]
* 101525427: mitogen-activated protein kinase 1 [K04371; EC 2.7.11.24]
* MAPK3 (101530701): mitogen-activated protein kinase 3 isoform X1 [K04371; EC 2.7.11.24]
* ELK1 (101530378): ETS domain-containing protein Elk-1 [K04375]
* FOS (101526067): proto-oncogene c-Fos isoform X1 [K04379]
* NFATC1 (101518851): nuclear factor of activated T-cells, cytoplasmic 1 [K04446]
* JUN (101521685): transcription factor AP-1 [K04448]
* MEF2C (101532940): myocyte-specific enhancer factor 2C isoform X3 [K04454]
* MAP2K5 (101519655): dual specificity mitogen-activated protein kinase kinase 5 isoform X1 [K04463; EC 2.7.12.2]
* MAPK7 (101525007): mitogen-activated protein kinase 7 isoform X1 [K04464; EC 2.7.11.24]
* CCND1 (101531631): G1/S-specific cyclin-D1 isoform X2 [K04503]
* RHOA (101525255): transforming protein RhoA isoform X1 [K04513]
* 101535305: transforming protein RhoA-like isoform X1 [K04513]
* ROCK1 (101530829): rho-associated protein kinase 1 [K04514; EC 2.7.11.39]
* CAMK2B (101519593): calcium/calmodulin-dependent protein kinase type II subunit beta [K04515; EC 2.7.11.17]
* CAMK2D (101524356): calcium/calmodulin-dependent protein kinase type II subunit delta isoform X2 [K04515; EC 2.7.11.17]
* CAMK2G (101528216): calcium/calmodulin-dependent protein kinase type II subunit gamma isoform X11 [K04515; EC 2.7.11.17]
* CAMK2A (101535936): calcium/calmodulin-dependent protein kinase type II subunit alpha isoform X1 [K04515; EC 2.7.11.17]
* GNAO1 (101524943): guanine nucleotide-binding protein G(o) subunit alpha isoform X1 [K04534]
* GNAI1 (101516368): guanine nucleotide-binding protein G(i) subunit alpha-1 [K04630]
* GNAI3 (101525340): guanine nucleotide-binding protein G(i) subunit alpha [K04630]
* GNAI2 (101531957): guanine nucleotide-binding protein G(i) subunit alpha-2 [K04630]
* 101526074: neuroendocrine secretory protein 55-like [K04632]
* 101517012: guanine nucleotide-binding protein G(q) subunit alpha [K04634]
* CACNA1C (101536063): voltage-dependent L-type calcium channel subunit alpha-1C isoform X1 [K04850]
* CACNA1D (101524545): voltage-dependent L-type calcium channel subunit alpha-1D isoform X1 [K04851]
* CACNA1F (101519864): voltage-dependent L-type calcium channel subunit alpha-1F isoform X1 [K04853]
* CACNA1S (101529015): voltage-dependent L-type calcium channel subunit alpha-1S [K04857]
* CACNA2D1 (101516203): LOW QUALITY PROTEIN: voltage-dependent calcium channel subunit alpha-2/delta-1 [K04858]
* CACNA2D2 (101534779): voltage-dependent calcium channel subunit alpha-2/delta-2 isoform X1 [K04859]
* CACNA2D3 (101524785): voltage-dependent calcium channel subunit alpha-2/delta-3 [K04860]
* CACNA2D4 (101520882): voltage-dependent calcium channel subunit alpha-2/delta-4 [K04861]
* CACNB1 (101524421): voltage-dependent L-type calcium channel subunit beta-1 isoform X1 [K04862]
* CACNB2 (101520306): voltage-dependent L-type calcium channel subunit beta-2 isoform X1 [K04863]
* CACNB3 (101528200): voltage-dependent L-type calcium channel subunit beta-3 isoform X1 [K04864]
* CACNB4 (101534179): voltage-dependent L-type calcium channel subunit beta-4 isoform X1 [K04865]
* CACNG1 (101524263): voltage-dependent calcium channel gamma-1 subunit [K04866]
* CACNG2 (101534480): voltage-dependent calcium channel gamma-2 subunit [K04867]
* CACNG3 (101523852): voltage-dependent calcium channel gamma-3 subunit [K04868]
* CACNG4 (101524033): voltage-dependent calcium channel gamma-4 subunit [K04869]
* CACNG5 (101523793): voltage-dependent calcium channel gamma-5 subunit [K04870]
* CACNG6 (101536625): voltage-dependent calcium channel gamma-6 subunit isoform X1 [K04871]
* CACNG7 (101534585): voltage-dependent calcium channel gamma-7 subunit [K04872]
* ITPR1 (101524859): inositol 1,4,5-trisphosphate receptor type 1 [K04958]
* ITPR2 (101526097): inositol 1,4,5-trisphosphate receptor type 2 [K04959]
* ITPR3 (101516441): inositol 1,4,5-trisphosphate receptor type 3 isoform X2 [K04960]
* RYR1 (101521583): ryanodine receptor 1 [K04961]
* RYR2 (101526944): ryanodine receptor 2 [K04962]
* RYR3 (101532988): ryanodine receptor 3 [K04963]
* TRPM2 (101534084): transient receptor potential cation channel subfamily M member 2 [K04977; EC 3.6.1.13]
* KCNJ2 (101519705): inward rectifier potassium channel 2 [K04996]
* KCNJ3 (101532095): G protein-activated inward rectifier potassium channel 1 isoform X1 [K04997]
* KCNJ4 (101525442): inward rectifier potassium channel 4 [K04998]
* KCNJ5 (101526431): G protein-activated inward rectifier potassium channel 4 [K04999]
* KCNJ6 (101525377): G protein-activated inward rectifier potassium channel 2 [K05000]
* KCNJ9 (101528958): G protein-activated inward rectifier potassium channel 3 [K05002]
* KCNJ12 (101518036): ATP-sensitive inward rectifier potassium channel 12 [K05005]
* KCNJ14 (101530239): ATP-sensitive inward rectifier potassium channel 14 [K05007]
* OXT (101529945): oxytocin-neurophysin 1 [K05243]
* ACTG1 (101518086): actin, cytoplasmic 2 [K05692]
* ACTB (101525072): actin, cytoplasmic 1 [K05692]
* SRC (101517070): proto-oncogene tyrosine-protein kinase Src isoform X2 [K05704; EC 2.7.10.2]
* PLCB3 (101520538): 1-phosphatidylinositol 4,5-bisphosphate phosphodiesterase beta-3 isoform X2 [K05858; EC 3.1.4.11]
* PLCB1 (101524349): 1-phosphatidylinositol 4,5-bisphosphate phosphodiesterase beta-1 isoform X1 [K05858; EC 3.1.4.11]
* PLCB4 (101524739): 1-phosphatidylinositol 4,5-bisphosphate phosphodiesterase beta-4 isoform X1 [K05858; EC 3.1.4.11]
* PLCB2 (101529337): 1-phosphatidylinositol 4,5-bisphosphate phosphodiesterase beta-2 [K05858; EC 3.1.4.11]
* CAMK4 (101525109): calcium/calmodulin-dependent protein kinase type IV [K05869; EC 2.7.11.17]
* PPP3R1 (101516165): calcineurin subunit B type 1 isoform X1 [K06268]
* PPP3R2 (101517961): calcineurin subunit B type 2 [K06268]
* PPP1CB (101522201): serine/threonine-protein phosphatase PP1-beta catalytic subunit isoform X1 [K06269; EC 3.1.3.16]
* PPP1CA (101525073): serine/threonine-protein phosphatase PP1-alpha catalytic subunit isoform X1 [K06269; EC 3.1.3.16]
* PPP1CC (101533284): serine/threonine-protein phosphatase PP1-gamma catalytic subunit isoform X1 [K06269; EC 3.1.3.16]
* PPP1R12A (101529033): protein phosphatase 1 regulatory subunit 12A isoform X1 [K06270]
* CDKN1A (101522490): cyclin-dependent kinase inhibitor 1 [K06625]
* 101525509: serine/threonine protein kinase OSK1-like [K07198; EC 2.7.11.31]
* PRKAA2 (101529543): 5'-AMP-activated protein kinase catalytic subunit alpha-2 [K07198; EC 2.7.11.31]
* PRKAA1 (101536083): 5'-AMP-activated protein kinase catalytic subunit alpha-1 isoform X1 [K07198; EC 2.7.11.31]
* PRKAB2 (101520164): 5'-AMP-activated protein kinase subunit beta-2 isoform X1 [K07199]
* PRKAB1 (101524207): 5'-AMP-activated protein kinase subunit beta-1 [K07199]
* PRKAG1 (101526129): 5'-AMP-activated protein kinase subunit gamma-1 isoform X1 [K07200]
* PRKAG3 (101530247): 5'-AMP-activated protein kinase subunit gamma-3 [K07200]
* PRKAG2 (101535143): 5'-AMP-activated protein kinase subunit gamma-2 isoform X1 [K07200]
* CAMKK2 (101535145): calcium/calmodulin-dependent protein kinase kinase 2 isoform X1 [K07359; EC 2.7.11.17]
* KRAS (101534080): GTPase KRas isoform X1 [K07827]
* NRAS (101524465): GTPase NRas [K07828]
* ADCY1 (101533323): adenylate cyclase type 1 [K08041; EC 4.6.1.1]
* ADCY2 (101528674): adenylate cyclase type 2 [K08042; EC 4.6.1.1]
* ADCY3 (101529277): adenylate cyclase type 3 isoform X1 [K08043; EC 4.6.1.1]
* ADCY4 (101527552): adenylate cyclase type 4 isoform X2 [K08044; EC 4.6.1.1]
* ADCY5 (101526286): adenylate cyclase type 5 [K08045; EC 4.6.1.1]
* ADCY6 (101528764): adenylate cyclase type 6 isoform X1 [K08046; EC 4.6.1.1]
* ADCY7 (101519430): adenylate cyclase type 7 [K08047; EC 4.6.1.1]
* ADCY8 (101523667): adenylate cyclase type 8 isoform X1 [K08048; EC 4.6.1.1]
* ADCY9 (101517485): adenylate cyclase type 9 [K08049; EC 4.6.1.1]
* EEF2K (101519362): eukaryotic elongation factor 2 kinase [K08292; EC 2.7.11.20]
* CAMK1D (101518513): calcium/calmodulin-dependent protein kinase type 1D isoform X1 [K08794; EC 2.7.11.17]
* CAMK1G (101526379): calcium/calmodulin-dependent protein kinase type 1G [K08794; EC 2.7.11.17]
* CAMK1 (101528299): calcium/calmodulin-dependent protein kinase type 1 [K08794; EC 2.7.11.17]
* PTGS2 (101536557): prostaglandin G/H synthase 2 [K11987; EC 1.14.99.1]
* GUCY1A1 (101528575): guanylate cyclase soluble subunit alpha-1 isoform X1 [K12318; EC 4.6.1.2]
* GUCY1A2 (101531177): guanylate cyclase soluble subunit alpha-2 [K12318; EC 4.6.1.2]
* GUCY1B1 (101523301): guanylate cyclase soluble subunit beta-1 [K12319; EC 4.6.1.2]
* 101526285: guanylate cyclase soluble subunit beta-2-like [K12319; EC 4.6.1.2]
* NPR1 (101521077): atrial natriuretic peptide receptor 1 [K12323; EC 4.6.1.2]
* NPR2 (101532437): atrial natriuretic peptide receptor 2 isoform X2 [K12324; EC 4.6.1.2]
* PPP1R12B (101523577): protein phosphatase 1 regulatory subunit 12B isoform X2 [K12329]
* NPPA (101524664): natriuretic peptides A [K12334]
* MYL6B (101518480): myosin light chain 6B [K12751]
* MYL6 (101519050): myosin light polypeptide 6 isoform X1 [K12751]
* MYL9 (101535284): myosin regulatory light polypeptide 9 isoform X1 [K12755]
* NOS3 (101520691): nitric oxide synthase, endothelial isoform X1 [K13242; EC 1.14.13.39]
* PLA2G4C (101517442): cytosolic phospholipase A2 gamma [K16342; EC 3.1.1.4]
* PLA2G4A (101520966): cytosolic phospholipase A2 [K16342; EC 3.1.1.4]
* PLA2G4F (101523982): cytosolic phospholipase A2 zeta [K16342; EC 3.1.1.4]
* PLA2G4D (101524217): cytosolic phospholipase A2 delta [K16342; EC 3.1.1.4]
* PLA2G4E (101524453): cytosolic phospholipase A2 epsilon [K16342; EC 3.1.1.4]
* PLA2G4B (101524927): cytosolic phospholipase A2 beta [K16342; EC 3.1.1.4]
* NFATC2 (101525829): LOW QUALITY PROTEIN: nuclear factor of activated T-cells, cytoplasmic 2 [K17332]
* NFATC3 (101536244): nuclear factor of activated T-cells, cytoplasmic 3 [K17333]
* NFATC4 (101527799): nuclear factor of activated T-cells, cytoplasmic 4 isoform X1 [K17334]
* ROCK2 (101533973): rho-associated protein kinase 2 [K17388; EC 2.7.11.39]
* PPP1R12C (101533680): LOW QUALITY PROTEIN: protein phosphatase 1 regulatory subunit 12C [K17457]
* RCAN1 (101527745): calcipressin-1 isoform X1 [K17901]
* RGS2 (101519982): regulator of G-protein signaling 2 [K18154]
* PRKCB (101523439): protein kinase C beta type isoform X1 [K19662; EC 2.7.11.13]
* PRKCG (101534827): protein kinase C gamma type isoform X1 [K19663; EC 2.7.11.13]
* PIK3CG (101534593): phosphatidylinositol 4,5-bisphosphate 3-kinase catalytic subunit gamma isoform [K21289; EC 2.7.1.153]
* PIK3R5 (101520859): phosphoinositide 3-kinase regulatory subunit 5 [K21290]
* PIK3R6 (101533770): phosphoinositide 3-kinase regulatory subunit 6 [K21290]
